Organism: Halobacillus halophilus DSM 2266. Proteins placed by automatic annotation (unreviewed entries).

Other members. Genes: HBHAL_2336 (I0JKL4)

Pathway: staphyloxanthin biosynthesis (carotenoid biosynthesis) in Halobacillus halophilus DSM 2266.
